A KEGG organism pathway
Organism: Streptomyces buecherae (Prokaryotes > Bacteria > Actinomycetota > Streptomyces)
Projected from a reference pathway through KEGG orthologs, so not all of it need apply to this organism.

[Reactions]
* L-Tyrosine => L-Tyrosyl-tRNA(Tyr). ATP + L-Tyrosine + tRNA(Tyr) <=> AMP + Diphosphate + L-Tyrosyl-tRNA(Tyr) (R02918, EC 6.1.1.1). Catalysed by tyrosyl-tRNA synthetase: H7H31_28185.
* L-Alanine => L-Alanyl-tRNA. ATP + L-Alanine + tRNA(Ala) <=> AMP + Diphosphate + L-Alanyl-tRNA (R03038, EC 6.1.1.7). Catalysed by alanyl-tRNA synthetase: alaS (H7H31_04025).
* L-Arginine => L-Arginyl-tRNA(Arg). ATP + L-Arginine + tRNA(Arg) <=> AMP + Diphosphate + L-Arginyl-tRNA(Arg) (R03646, EC 6.1.1.19). Catalysed by arginyl-tRNA synthetase: H7H31_09270, argS (H7H31_14045).
* L-Asparaginyl-tRNA(Asn) => L-Aspartyl-tRNA(Asn). L-Asparaginyl-tRNA(Asn) + L-Glutamate + Orthophosphate + ADP <=> L-Aspartyl-tRNA(Asn) + L-Glutamine + ATP + H2O (R04212, EC 6.3.5.6). Catalysed by aspartyl-tRNA(Asn)/glutamyl-tRNA(Gln) amidotransferase subunit A: H7H31_23270, H7H31_30440, gatA (H7H31_08410); aspartyl-tRNA(Asn)/glutamyl-tRNA(Gln) amidotransferase subunit B: gatB (H7H31_08400); aspartyl-tRNA(Asn)/glutamyl-tRNA(Gln) amidotransferase subunit C: gatC (H7H31_08415).
* L-Cysteine => L-Cysteinyl-tRNA(Cys). ATP + L-Cysteine + tRNA(Cys) <=> AMP + Diphosphate + L-Cysteinyl-tRNA(Cys) (R03650, EC 6.1.1.16). Catalysed by cysteinyl-tRNA synthetase: H7H31_19660.
* Glutaminyl-tRNA => L-Glutamyl-tRNA(Gln). Glutaminyl-tRNA + L-Glutamate + Orthophosphate + ADP <=> L-Glutamyl-tRNA(Gln) + L-Glutamine + ATP + H2O (R03905, EC 6.3.5.7). Catalysed by aspartyl-tRNA(Asn)/glutamyl-tRNA(Gln) amidotransferase subunit A: H7H31_23270, H7H31_30440, gatA; aspartyl-tRNA(Asn)/glutamyl-tRNA(Gln) amidotransferase subunit B: gatB; aspartyl-tRNA(Asn)/glutamyl-tRNA(Gln) amidotransferase subunit C: gatC.
* Glycine => Glycyl-tRNA(Gly). ATP + Glycine + tRNA(Gly) <=> AMP + Diphosphate + Glycyl-tRNA(Gly) (R03654, EC 6.1.1.14). Catalysed by glycyl-tRNA synthetase: H7H31_24960.
* L-Histidine => L-Histidyl-tRNA(His). ATP + L-Histidine + tRNA(His) <=> AMP + Diphosphate + L-Histidyl-tRNA(His) (R03655, EC 6.1.1.21). Catalysed by histidyl-tRNA synthetase: H7H31_04065.
* L-Isoleucine => L-Isoleucyl-tRNA(Ile). ATP + L-Isoleucine + tRNA(Ile) <=> AMP + Diphosphate + L-Isoleucyl-tRNA(Ile) (R03656, EC 6.1.1.5). Catalysed by isoleucyl-tRNA synthetase: H7H31_27120.
* L-Leucine => L-Leucyl-tRNA. ATP + L-Leucine + tRNA(Leu) <=> AMP + Diphosphate + L-Leucyl-tRNA (R03657, EC 6.1.1.4). Catalysed by leucyl-tRNA synthetase: H7H31_24640.
* L-Lysine => L-Lysyl-tRNA. ATP + L-Lysine + tRNA(Lys) <=> AMP + Diphosphate + L-Lysyl-tRNA (R03658, EC 6.1.1.6). Catalysed by lysyl-tRNA synthetase, class I: H7H31_14040; lysyl-tRNA synthetase, class II: H7H31_26650.
* L-Methionine => L-Methionyl-tRNA. ATP + L-Methionine + tRNA(Met) <=> AMP + Diphosphate + L-Methionyl-tRNA (R03659, EC 6.1.1.10). Catalysed by methionyl-tRNA synthetase: H7H31_25415, H7H31_15715.
* L-Methionyl-tRNA + 10-Formyltetrahydrofolate <=> Tetrahydrofolate + N-Formylmethionyl-tRNA (R03940, EC 2.1.2.9). Catalysed by methionyl-tRNA formyltransferase: H7H31_02505, H7H31_03890.
* L-Phenylalanine => L-Phenylalanyl-tRNA(Phe). ATP + L-Phenylalanine + tRNA(Phe) <=> AMP + Diphosphate + L-Phenylalanyl-tRNA(Phe) (R03660, EC 6.1.1.20). Catalysed by phenylalanyl-tRNA synthetase alpha chain: pheS (H7H31_04660); phenylalanyl-tRNA synthetase beta chain: H7H31_04655.
* L-Proline => L-Prolyl-tRNA(Pro). ATP + L-Proline + tRNA(Pro) <=> AMP + Diphosphate + L-Prolyl-tRNA(Pro) (R03661, EC 6.1.1.15). Catalysed by prolyl-tRNA synthetase: H7H31_07695, H7H31_07960.
* L-Serine => L-Seryl-tRNA(Ser). ATP + L-Serine + tRNA(Ser) <=> AMP + Diphosphate + L-Seryl-tRNA(Ser) (R03662, EC 6.1.1.11). Catalysed by seryl-tRNA synthetase: serS (H7H31_16830).
* L-Threonine => L-Threonyl-tRNA(Thr). ATP + L-Threonine + tRNA(Thr) <=> AMP + Diphosphate + L-Threonyl-tRNA(Thr) (R03663, EC 6.1.1.3). Catalysed by threonyl-tRNA synthetase: H7H31_04185, thrS (H7H31_19500).
* L-Tryptophan => L-Tryptophanyl-tRNA(Trp). ATP + L-Tryptophan + tRNA(Trp) <=> AMP + Diphosphate + L-Tryptophanyl-tRNA(Trp) (R03664, EC 6.1.1.2). Catalysed by tryptophanyl-tRNA synthetase: trpS (H7H31_18975), trpS (H7H31_21110).
* L-Valine => L-Valyl-tRNA(Val). ATP + L-Valine + tRNA(Val) <=> AMP + Diphosphate + L-Valyl-tRNA(Val) (R03665, EC 6.1.1.9). Catalysed by valyl-tRNA synthetase: H7H31_24420.
* L-Aspartate => L-Aspartyl-tRNA(Asp). tRNA(Asp) + L-Aspartate + ATP <=> L-Aspartyl-tRNA(Asp) + Diphosphate + AMP (R05577, EC 6.1.1.12). Catalysed by aspartyl-tRNA synthetase: aspS (H7H31_15750).
* L-Glutamate => L-Glutamyl-tRNA(Glu). tRNA(Glu) + L-Glutamate + ATP <=> L-Glutamyl-tRNA(Glu) + Diphosphate + AMP (R05578, EC 6.1.1.17). Catalysed by glutamyl-tRNA synthetase: H7H31_08180.
* L-Serine => L-Seryl-tRNA(Sec). ATP + L-Serine + tRNA(Sec) <=> AMP + Diphosphate + L-Seryl-tRNA(Sec) (R08218, EC 6.1.1.11). Catalysed by seryl-tRNA synthetase: serS.

[Other genes on the map]
* H7H31_12305: tRNA-Ala [K14218]
* H7H31_16210: tRNA-Ala [K14218]
* H7H31_24585: tRNA-Ala [K14218]
* H7H31_24600: tRNA-Ala [K14218]
* H7H31_12440: tRNA-Arg [K14219]
* H7H31_24080: tRNA-Arg [K14219]
* H7H31_09280: tRNA-Arg [K14219]
* H7H31_17150: tRNA-Arg [K14219]
* H7H31_25150: tRNA-Asn [K14220]
* H7H31_25155: tRNA-Asn [K14220]
* H7H31_14500: tRNA-Asp [K14221]
* H7H31_14535: tRNA-Asp [K14221]
* H7H31_04260: tRNA-Cys [K14222]
* H7H31_22770: tRNA-Cys [K14222]
* H7H31_08160: tRNA-Gln [K14223]
* H7H31_08175: tRNA-Gln [K14223]
* H7H31_11950: tRNA-Gln [K14223]
* H7H31_08155: tRNA-Glu [K14224]
* H7H31_08165: tRNA-Glu [K14224]
* H7H31_08170: tRNA-Glu [K14224]
* H7H31_14495: tRNA-Glu [K14224]
* H7H31_24380: tRNA-Gly [K14225]
* H7H31_14965: tRNA-Gly [K14225]
* H7H31_04255: tRNA-Gly [K14225]
* H7H31_14700: tRNA-Gly [K14225]
* H7H31_14705: tRNA-Gly [K14225]
* H7H31_14695: tRNA-Gly [K14225]
* H7H31_23395: tRNA-His [K14226]
* H7H31_16235: tRNA-Ile [K14227]
* H7H31_05040: tRNA-Leu [K14228]
* H7H31_29320: tRNA-Leu [K14228]
* H7H31_16085: tRNA-Leu [K14228]
* H7H31_23010: tRNA-Leu [K14228]
* H7H31_21950: tRNA-Leu [K14228]
* H7H31_27555: tRNA-Leu [K14228]
* H7H31_23205: tRNA-Lys [K14229]
* H7H31_23235: tRNA-Lys [K14229]
* H7H31_23315: tRNA-Lys [K14229]
* H7H31_14475: tRNA-Lys [K14229]
* H7H31_10355: tRNA-Met [K14230]
* H7H31_10365: tRNA-Met [K14230]
* H7H31_13340: tRNA-Met [K14230]
* H7H31_17165: tRNA-Met [K14230]
* H7H31_25160: tRNA-Ile [K14230]
* H7H31_14505: tRNA-Phe [K14231]
* H7H31_30665: tRNA-Pro [K14232]
* H7H31_30680: tRNA-Pro [K14232]
* H7H31_17765: tRNA-Pro [K14232]
* H7H31_24385: tRNA-Pro [K14232]
* H7H31_17145: tRNA-Ser [K14233]
* H7H31_17690: tRNA-Ser [K14233]
* H7H31_17415: tRNA-Ser [K14233]
* H7H31_16975: tRNA-Ser [K14233]
* H7H31_17990: tRNA-Thr [K14234]
* H7H31_19690: tRNA-Thr [K14234]
* H7H31_07495: tRNA-Thr [K14234]
* H7H31_13345: tRNA-Thr [K14234]
* H7H31_13285: tRNA-Trp [K14235]
* H7H31_14890: tRNA-Trp [K14235]
* H7H31_13375: tRNA-Tyr [K14236]
* H7H31_04265: tRNA-Val [K14237]
* H7H31_04270: tRNA-Val [K14237]
* H7H31_04275: tRNA-Val [K14237]
* H7H31_04195: tRNA-Val [K14237]
* H7H31_04205: tRNA-Val [K14237]
* H7H31_25700: tRNA-Val [K14237]

The pathway described above: Aminoacyl-tRNA biosynthesis - Streptomyces buecherae
KEGG pathway sby00970
Class: Genetic Information Processing > Translation
